EMBL GEMs Rhodomicrobium vannielii ATCC 17100: Transport
Organism: Rhodomicrobium vannielii ATCC 17100
37 reactions and 34 genes.
The model file names no subsystems; reactions are grouped by the subsystem or pathway that their identifiers have in BiGG, VMH, KEGG or MetaCyc, so a group may be only a fragment of its pathway.

1. 4-hydroxy-L-threonine transport (4HTHRtex)
   4-Hydroxy-L-threonine [extracellular space] <-> 4-Hydroxy-L-threonine [periplasm]
   Genes: WP_013418227.1

2. Adenosine transport in via proton symport (ADNt2)
   Adenosine [extracellular space] + H+ [extracellular space] -> Adenosine [cytosol] + H+ [cytosol]
   Genes: WP_013419177.1

3. L-aspartate transport via ABC system (ASPabc), EC 3.6.3.21
   ATP [cytosol] + H2O [cytosol] + L-Aspartate [extracellular space] -> ADP [cytosol] + L-Aspartate [cytosol] + H+ [cytosol] + Phosphate [cytosol]
   Genes: WP_013420295.1 and WP_013420296.1 and WP_013420297.1 and WP_013420298.1

4. Calcium transport inout via proton antiporter (CAt4)
   Calcium [cytosol] + H+ [extracellular space] <-> H+ [cytosol] + Calcium [extracellular space]
   Genes: WP_013419252.1

5. Cadmium transport out via ABC system (CD2abc1), EC 3.6.3.46
   ATP [cytosol] + Cadmium [cytosol] + H2O [cytosol] -> ADP [cytosol] + H+ [cytosol] + Phosphate [cytosol] + Cadmium [extracellular space]
   Genes: WP_013418072.1 or WP_041788902.1

6. Cadminum transport out via antiport (CD2t4)
   Cadmium [cytosol] + H+ [extracellular space] + Potassium [extracellular space] -> H+ [cytosol] + Potassium [cytosol] + Cadmium [extracellular space]
   Genes: WP_013418708.1

7. Citrate transport in via Ni complex (CITt12)
   Citrate [extracellular space] + H+ [extracellular space] + Nickel [extracellular space] -> Citrate [cytosol] + H+ [cytosol] + Nickel [cytosol]

8. Citrate transport in via Co complex (CITt13)
   Citrate [extracellular space] + Co2+ [extracellular space] + H+ [extracellular space] -> Citrate [cytosol] + Co2+ [cytosol] + H+ [cytosol]

9. Chromate transport out via proton antiport (CRO4t3)
   H+ [extracellular space] + Chromate [cytosol] -> H+ [cytosol] + Chromate [extracellular space]

10. Cytosine transport in via proton symport (CSNt2)
   Cytosine [extracellular space] + H+ [extracellular space] -> Cytosine [cytosol] + H+ [cytosol]

11. Copper export via ATPase (Cut1), EC 3.6.3.4
   ATP [cytosol] + Cu2+ [cytosol] + H2O [cytosol] -> ADP [cytosol] + H+ [cytosol] + Phosphate [cytosol] + Cu2+ [extracellular space]
   Genes: WP_013418442.1

12. Cytidine transport in via proton symport (CYTDt2)
   Cytidine [extracellular space] + H+ [extracellular space] -> Cytidine [cytosol] + H+ [cytosol]
   Genes: WP_013419177.1

13. Diacetyl transport out via proton antiport (DACTt3)
   H+ [extracellular space] + Diacetyl [cytosol] -> H+ [cytosol] + Diacetyl [extracellular space]

14. Dihydroxyacetone transport via facilitated diffusion (DHAt)
   Dihydroxyacetone [extracellular space] <-> Dihydroxyacetone [cytosol]

15. 1-deoxy-d-xyluose transport (DXYLUDtex)
   1-deoxy-D-xylulose [extracellular space] <-> 1-deoxy-D-xylulose [periplasm]
   Genes: WP_013418227.1

16. Iron (II) transport via ABC system (FE2abc)
   ATP [cytosol] + H2O [cytosol] + Fe2+ [extracellular space] -> ADP [cytosol] + Fe2+ [cytosol] + H+ [cytosol] + Phosphate [cytosol]
   Genes: WP_013419198.1 or WP_013421012.1 or (WP_013418013.1 and WP_013419019.1) or (WP_013419060.1 and WP_013419061.1 and WP_013419062.1)

17. Iron (III) transport via ABC system (FE3abc), EC 3.6.3.30
   ATP [cytosol] + H2O [cytosol] + Fe3+ [extracellular space] -> ADP [cytosol] + Fe3+ [cytosol] + H+ [cytosol] + Phosphate [cytosol]
   Genes: (WP_013418013.1 and WP_013419019.1) or (WP_013418183.1 and WP_013418184.1 and WP_081449373.1) or (WP_013418183.1 and WP_013418188.1 and WP_081449373.1) or (WP_013418183.1 and WP_013419996.1 and WP_081449373.1)

18. D-fructose transport via PEP:Pyr PTS (FRUpts)
   Phosphoenolpyruvate [cytosol] + D-Fructose [extracellular space] -> D-Fructose 1-phosphate [cytosol] + Pyruvate [cytosol]
   Genes: WP_037235595.1

19. D-glucuronate transport via proton symport, reversible (GLCURt2r)
   D-Glucuronate [extracellular space] + H+ [extracellular space] <-> D-Glucuronate [cytosol] + H+ [cytosol]

20. L-glutamate transport via ABC system (GLUabc), EC 3.6.3.21
   ATP [cytosol] + H2O [cytosol] + L-Glutamate [extracellular space] -> ADP [cytosol] + L-Glutamate [cytosol] + H+ [cytosol] + Phosphate [cytosol]
   Genes: WP_013420295.1 and WP_013420296.1 and WP_013420297.1 and WP_013420298.1

21. Glycine betaine transport via proton symport, reversible (GLYBt2r)
   Glycine betaine [extracellular space] + H+ [extracellular space] <-> Glycine betaine [cytosol] + H+ [cytosol]

22. Hexadecanoate transport via proton symport (HDCAt2)
   H+ [extracellular space] + Hexadecanoate (n-C16:0) [extracellular space] -> H+ [cytosol] + Hexadecanoate (n-C16:0) [cytosol]
   Genes: WP_013419749.1

23. Hexadecanoate transport via proton symport (HDCAt2pp)
   H+ [periplasm] + Hexadecanoate (n-C16:0) [periplasm] -> H+ [cytosol] + Hexadecanoate (n-C16:0) [cytosol]
   Genes: WP_013419749.1 or WP_013421075.1

24. Inositol transport in via proton symport (INSTt2)
   H+ [extracellular space] + Myo-Inositol [extracellular space] <-> H+ [cytosol] + Myo-Inositol [cytosol]

25. Potassium ABC transporter (Kabc), EC 3.6.3.12
   ATP [cytosol] + H2O [cytosol] + Potassium [extracellular space] -> ADP [cytosol] + H+ [cytosol] + Potassium [cytosol] + Phosphate [cytosol]
   Genes: WP_013420834.1 and WP_013420835.1 and WP_013420836.1

26. MALTHPabc
   ATP [cytosol] + H2O [cytosol] + Maltoheptaose [extracellular space] -> ADP [cytosol] + H+ [cytosol] + Maltoheptaose [cytosol] + Phosphate [cytosol]

27. Manganese transport in via proton symport (MNt2)
   H+ [extracellular space] + Mn2+ [extracellular space] -> H+ [cytosol] + Mn2+ [cytosol]
   Genes: WP_013418153.1

28. Methanesulfonate transport via ABC system (MSO3abc)
   ATP [cytosol] + H2O [cytosol] + Methanesulfonate [extracellular space] -> ADP [cytosol] + H+ [cytosol] + Methanesulfonate [cytosol] + Phosphate [cytosol]
   Genes: WP_013421128.1 and WP_013421129.1 and WP_013421142.1

29. Octadecanoate transport via proton symport (OCDCAt2)
   H+ [extracellular space] + Octadecanoate (n-C18:0) [extracellular space] -> H+ [cytosol] + Octadecanoate (n-C18:0) [cytosol]
   Genes: WP_013419749.1

30. Pdima translocase (PDIMAT)
   Phthiocerol dimycocerosate A (Mtb) [cytosol] -> Phthiocerol dimycocerosate A (Mtb) [extracellular space]

31. Phosphate transport via ABC system (PIabc), EC 3.6.3.27
   ATP [cytosol] + H2O [cytosol] + Phosphate [extracellular space] -> ADP [cytosol] + H+ [cytosol] + 2 Phosphate [cytosol]
   Genes: WP_013419985.1

32. D ribose transport out via ABC system (RIBabc1)
   ATP [cytosol] + H2O [cytosol] + D-Ribose [cytosol] -> ADP [cytosol] + H+ [cytosol] + Phosphate [cytosol] + D-Ribose [extracellular space]

33. Sulfur diffusion (St)
   Sulfur [extracellular space] <-> Sulfur [cytosol]
   Genes: none (spontaneous)

34. Taurine transport via ABC system (TAURabc), EC 3.6.3.36
   ATP [cytosol] + H2O [cytosol] + Taurine [extracellular space] -> ADP [cytosol] + H+ [cytosol] + Phosphate [cytosol] + Taurine [cytosol]
   Genes: WP_013421128.1 and WP_013421129.1 and WP_013421142.1

35. Thymidine transport in via proton symport (THMDt2)
   H+ [extracellular space] + Thymidine [extracellular space] -> H+ [cytosol] + Thymidine [cytosol]
   Genes: WP_013419177.1

36. Tetradecanoate transport via proton symport (TTDCAt2)
   H+ [extracellular space] + Tetradecanoate (n-C14:0) [extracellular space] -> H+ [cytosol] + Tetradecanoate (n-C14:0) [cytosol]
   Genes: WP_013419749.1

37. Zinc transport out via antiport (ZN2t4)
   Zinc [cytosol] + H+ [extracellular space] + Potassium [extracellular space] -> H+ [cytosol] + Potassium [cytosol] + Zinc [extracellular space]
   Genes: WP_013418708.1